Organism: Tarenaya hassleriana
Source: MapMan bin assignment (PLAZA 5.0)

Genes assigned to this bin (1):
- THA.LOC104812808

MapMan bin: Cell cycle organisation > mitosis and meiosis > meiotic recombination > meiotic crossover > class I interference-sensitive crossover pathway > MSH4-MSH5 Holliday junction stabilizing heterodimer > component MSH4
Identifier: 13.3.5.5.1.2.1
Parent bin: Cell cycle organisation > mitosis and meiosis > meiotic recombination > meiotic crossover > class I interference-sensitive crossover pathway > MSH4-MSH5 Holliday junction stabilizing heterodimer
